One subsystem of EMBL GEMs Deinococcus hopiensis KR 140, a genome-scale metabolic model of Deinococcus hopiensis KR 140: 8 reactions and 6 genes.
The model file names no subsystems; reactions are grouped by the subsystem or pathway that their identifiers have in BiGG, VMH, KEGG or MetaCyc, so a group may be only a fragment of its pathway.

- FADH2 + O2 + 4-Hydroxyphenylacetate => FAD + H2O + 3-4-Dihydroxyphenylacetate in the cytosol. 4 hydroxyphenylacetate 3 monooxygenase FADH2 (EC 1.14.14.9), encoded by WP_084045721.1.
- O2 + 3-4-Dihydroxyphenylacetate => H+ + 2-Hydroxy-5-carboxymethylmuconate-Semialdehyde in the cytosol. 3 4 dihydroxyphenylacetate 2 3 dioxygenase (EC 1.13.11.15), no gene assigned.
- H2O + NAD+ + 2-Hydroxy-5-carboxymethylmuconate-Semialdehyde => 2 H+ + NADH + 5-Carboxymethyl-2-hydroxymuconate in the cytosol. 4 carboxy 2 hydroxymuconate 6 semialdehyde dehydrogenase (EC 1.2.1.60), encoded by WP_084045719.1.
- 5-Carboxymethyl-2-hydroxymuconate => 5-Carboxy-2-oxohept-3-enedioate in the cytosol. 5 carboxymethyl 2 hydroxymuconate delta isomerase (EC 5.3.3.10), no gene assigned.
- H+ + 5-Carboxy-2-oxohept-3-enedioate => CO2 + 2-Hydroxyhepta-2-4-dienedioate in the cytosol. 5 carboxy 2 oxohept 3 enedioate decarboxylation, encoded by WP_084045717.1.
- H2O + 2-Hydroxyhepta-2-4-dienedioate => 4-Hydroxy-2-ketopimelate in the cytosol. 2hh24dd hydratase, encoded by WP_084045723.1.
- 4-Hydroxy-2-ketopimelate => Pyruvate + Succinic semialdehyde in the cytosol. 4h2kpi Lyase (EC 4.1.2.52), encoded by WP_084045724.1.
- H+ + NADH + O2 + 4-Hydroxyphenylacetate => H2O + NAD+ + 3-4-Dihydroxyphenylacetate in the cytosol. 4 hydroxyphenylacetate 3 monooxygenase nadh (EC 1.14.14.9), encoded by WP_084045721.1 or WP_084048176.1 or (WP_084045721.1 and WP_084048176.1).

Subsystem: 4 hydroxyphenylacetate catabolism